O-glycan degradation in Bacillus atrophaeus Detrick 3
Subsystem of AGORA2 Bacillus atrophaeus Detrick 3, a genome-scale metabolic model of Bacillus atrophaeus Detrick 3, version 2.01. It holds 5 reactions and 2 genes.

1. GD1b synthase
   CMP-N-acetyl-beta-neuraminate(2-) + ganglioside GM1 ⇌ CMP + GD1b + H+  (cytosol)
   Genes: BATRDET3_RS02470

2. GD2 synthase
   N-Acetyl-D-galactosaminyl-1,4-beta-N-acetylneuraminyl-2,3-alpha-D- galactosyl-1,4-beta-D-glucosylceramide + CMP-N-acetyl-beta-neuraminate(2-) ⇌ CMP + GD2 + H+  (cytosol)
   Genes: BATRDET3_RS02470

3. GQ1 synthase
   CMP-N-acetyl-beta-neuraminate(2-) + GT1a ⇌ CMP + GQ1 + H+  (cytosol)
   Genes: BATRDET3_RS02470

4. GT1b synthase
   CMP-N-acetyl-beta-neuraminate(2-) + N-acetylneuraminosyl-D-galactosyl-N-acetyl-D-galactosaminyl-(N-acetylneuraminosyl)-D-galactosyl-D-glucosylceramide dianion ⇌ CMP + GT1b + H+  (cytosol)
   Genes: BATRDET3_RS02470

5. Sialidase, Cytosol (Neu2)
   GT1b + H2O → N-acetylneuraminate + GD1b  (cytosol)
   Genes: BATRDET3_RS13610